One subsystem of AGORA2 Klebsiella oxytoca ERR2221348, a genome-scale metabolic model of Klebsiella oxytoca ERR2221348, version 2.01: 409 reactions (part 1 of 2).
Reactions are grouped by the subsystem they have in other AGORA2 strains.

1. (S)-propane-1,2-diol diffusion extracellular to periplasm
   (S)-propane-1,2-diol [extracellular] ⇌ (S)-propane-1,2-diol [periplasm]

2. S-Propane-1,2-diol facilitated transport, periplasmatic
   (S)-propane-1,2-diol [periplasm] ⇌ (S)-propane-1,2-diol [cytoplasm]

3. 1,5-Diaminopentane diffusion extracellular to periplasm
   1,5-Diaminopentane [extracellular] ⇌ 1,5-Diaminopentane [periplasm]

4. Lysine/Cadaverine antiporter, periplasmatic
   1,5-Diaminopentane [cytoplasm] + H+ [periplasm] + L-lysine [periplasm] ⇌ 1,5-Diaminopentane [periplasm] + H+ [cytoplasm] + L-lysine [cytoplasm]

5. L-lysine reversible transport via proton symport, periplasmatic
   H+ [periplasm] + L-lysine [periplasm] ⇌ H+ [cytoplasm] + L-lysine [cytoplasm]

6. L-lysine transport out via proton antiport (cytoplasm to extracellular), periplasmatic
   H+ [periplasm] + L-lysine [cytoplasm] → H+ [cytoplasm] + L-lysine [periplasm]

7. L-lysine diffusion extracellular to periplasm
   L-lysine [extracellular] ⇌ L-lysine [periplasm]

8. L-lysine transport via ABC system, periplasmatic, EC 3.6.3.21
   ATP [cytoplasm] + H2O [cytoplasm] + L-lysine [periplasm] → ADP [cytoplasm] + H+ [cytoplasm] + L-lysine [cytoplasm] + phosphate [cytoplasm]

9. meso-2,6-Diaminoheptanedioate diffusion extracellular to periplasm
   meso-2,6-Diaminoheptanedioate [extracellular] ⇌ meso-2,6-Diaminoheptanedioate [periplasm]

10. meso-2,6-Diaminoheptanedioate transport via proton symport, reversible, periplasmatic
   meso-2,6-Diaminoheptanedioate [periplasm] + H+ [periplasm] ⇌ meso-2,6-Diaminoheptanedioate [cytoplasm] + H+ [cytoplasm]

11. 2-Dehydro-3-deoxy-D-gluconate diffusion extracellular to periplasm
   2-Dehydro-3-deoxy-D-gluconate [extracellular] ⇌ 2-Dehydro-3-deoxy-D-gluconate [periplasm]

12. 2-dehydro-3-deoxy-D-gluconate transport via proton symport, reversible, periplasmatic
   2-Dehydro-3-deoxy-D-gluconate [periplasm] + H+ [periplasm] ⇌ 2-Dehydro-3-deoxy-D-gluconate [cytoplasm] + H+ [cytoplasm]

13. 2-Hydroxyphenylacetate diffusion extracellular to periplasm
   2-Hydroxyphenylacetate [extracellular] ⇌ 2-Hydroxyphenylacetate [periplasm]

14. 2-Hydroxyphenylacetate transport in via proton symport reversible, periplasmatic
   2-Hydroxyphenylacetate [periplasm] + H+ [periplasm] ⇌ 2-Hydroxyphenylacetate [cytoplasm] + H+ [cytoplasm]

15. (3,4-dihydroxyphenyl)acetate diffusion extracellular to periplasm
   (3,4-dihydroxyphenyl)acetate [extracellular] ⇌ (3,4-dihydroxyphenyl)acetate [periplasm]

16. (3,4-dihydroxyphenyl)acetate transport in via proton symport reversible, periplasmatic
   (3,4-dihydroxyphenyl)acetate [periplasm] + H+ [periplasm] ⇌ (3,4-dihydroxyphenyl)acetate [cytoplasm] + H+ [cytoplasm]

17. 3-Hydroxyphenylacetate diffusion extracellular to periplasm
   3-Hydroxyphenylacetate [extracellular] ⇌ 3-Hydroxyphenylacetate [periplasm]

18. 3-Hydroxyphenylacetate transport in via proton symport reversible, periplasmatic
   3-Hydroxyphenylacetate [periplasm] + H+ [periplasm] ⇌ 3-Hydroxyphenylacetate [cytoplasm] + H+ [cytoplasm]

19. acetaldehyde diffusion extracellular to periplasm
   Acetaldehyde [extracellular] ⇌ Acetaldehyde [periplasm]

20. Acetaldehyde Reversible Transport, periplasmatic
   Acetaldehyde [periplasm] ⇌ Acetaldehyde [cytoplasm]

21. N-acetyl-D-glucosamine diffusion extracellular to periplasm
   N-acetyl-D-glucosamine [extracellular] ⇌ N-acetyl-D-glucosamine [periplasm]

22. N-acetylglucosamine transport via proton symport irreversible, periplasmatic
   N-acetyl-D-glucosamine [periplasm] + H+ [periplasm] → N-acetyl-D-glucosamine [cytoplasm] + H+ [cytoplasm]

23. N-Acetyl-D-glucosamine transport via PEP:Pyr PTS, periplasmatic
   N-acetyl-D-glucosamine [periplasm] + Phosphoenolpyruvate [cytoplasm] → N-acetyl-D-glucosamine 6-phosphate(2-) [cytoplasm] + Pyruvate [cytoplasm]

24. (R)-Acetoin diffusion extracellular to periplasm
   (R)-Acetoin [extracellular] ⇌ (R)-Acetoin [periplasm]

25. R acetoin diffusion, periplasmatic
   (R)-Acetoin [periplasm] ⇌ (R)-Acetoin [cytoplasm]

26. acetate diffusion extracellular to periplasm
   Acetate [extracellular] ⇌ Acetate [periplasm]

27. acetate transporter, periplasmatic
   Acetate [periplasm] ⇌ Acetate [cytoplasm]

28. Adenosine diffusion extracellular to periplasm
   Adenosine [extracellular] ⇌ Adenosine [periplasm]

29. Adenosine Transport Cnt3, periplasmatic
   Adenosine [periplasm] + H+ [periplasm] ⇌ Adenosine [cytoplasm] + H+ [cytoplasm]

30. Adenosylcobalamin diffusion extracellular to periplasm
   Adenosylcobalamin [extracellular] ⇌ Adenosylcobalamin [periplasm]

31. Adenosylcobalamin transport via ABC system, periplasmatic
   Adenosylcobalamin [periplasm] + ATP [cytoplasm] + H2O [cytoplasm] → Adenosylcobalamin [cytoplasm] + ADP [cytoplasm] + H+ [cytoplasm] + phosphate [cytoplasm]

32. 2-Oxoglutarate diffusion extracellular to periplasm
   2-Oxoglutarate [extracellular] ⇌ 2-Oxoglutarate [periplasm]

33. 2-oxoglutarate reversible transport via symport, periplasmatic
   2-Oxoglutarate [periplasm] + H+ [periplasm] ⇌ 2-Oxoglutarate [cytoplasm] + H+ [cytoplasm]

34. L-alanyl-L-aspartate diffusion extracellular to periplasm
   L-alanyl-L-aspartate [extracellular] ⇌ L-alanyl-L-aspartate [periplasm]

35. L-alanyl-L-aspartate transport via ABC system, periplasmatic
   L-alanyl-L-aspartate [periplasm] + ATP [cytoplasm] + H2O [cytoplasm] → ADP [cytoplasm] + L-alanyl-L-aspartate [cytoplasm] + H+ [cytoplasm] + phosphate [cytoplasm]

36. L-alanyl-L-glutamine diffusion extracellular to periplasm
   L-alanyl-L-glutamine [extracellular] ⇌ L-alanyl-L-glutamine [periplasm]

37. L-alanyl-L-glutamine transport via ABC system, periplasmatic
   L-alanyl-L-glutamine [periplasm] + ATP [cytoplasm] + H2O [cytoplasm] → ADP [cytoplasm] + L-alanyl-L-glutamine [cytoplasm] + H+ [cytoplasm] + phosphate [cytoplasm]

38. L-alanyl-L-glutamate diffusion extracellular to periplasm
   L-alanyl-L-glutamate [extracellular] ⇌ L-alanyl-L-glutamate [periplasm]

39. L-alanyl-L-glutamate transport via ABC system, periplasmatic
   L-alanyl-L-glutamate [periplasm] + ATP [cytoplasm] + H2O [cytoplasm] → ADP [cytoplasm] + L-alanyl-L-glutamate [cytoplasm] + H+ [cytoplasm] + phosphate [cytoplasm]

40. L-alanylglycine diffusion extracellular to periplasm
   L-alanylglycine [extracellular] ⇌ L-alanylglycine [periplasm]

41. L-alanylglycine transport via ABC system, periplasmatic
   L-alanylglycine [periplasm] + ATP [cytoplasm] + H2O [cytoplasm] → ADP [cytoplasm] + L-alanylglycine [cytoplasm] + H+ [cytoplasm] + phosphate [cytoplasm]

42. L-alanyl-L-histidine diffusion extracellular to periplasm
   L-alanyl-L-histidine [extracellular] ⇌ L-alanyl-L-histidine [periplasm]

43. L-alanyl-L-histidine transport via ABC system, periplasmatic
   L-alanyl-L-histidine [periplasm] + ATP [cytoplasm] + H2O [cytoplasm] → ADP [cytoplasm] + L-alanyl-L-histidine [cytoplasm] + H+ [cytoplasm] + phosphate [cytoplasm]

44. L-alanyl-L-leucine diffusion extracellular to periplasm
   L-alanyl-L-leucine [extracellular] ⇌ L-alanyl-L-leucine [periplasm]

45. L-alanyl-L-leucine transport via ABC system, periplasmatic
   L-alanyl-L-leucine [periplasm] + ATP [cytoplasm] + H2O [cytoplasm] → ADP [cytoplasm] + L-alanyl-L-leucine [cytoplasm] + H+ [cytoplasm] + phosphate [cytoplasm]

46. L-alanyl-L-threonine diffusion extracellular to periplasm
   L-alanyl-L-threonine [extracellular] ⇌ L-alanyl-L-threonine [periplasm]

47. L-alanyl-L-threonine transport via ABC system, periplasmatic
   L-alanyl-L-threonine [periplasm] + ATP [cytoplasm] + H2O [cytoplasm] → ADP [cytoplasm] + L-alanyl-L-threonine [cytoplasm] + H+ [cytoplasm] + phosphate [cytoplasm]

48. D-alanine diffusion extracellular to periplasm
   D-alanine [extracellular] ⇌ D-alanine [periplasm]

49. D-Alanine Transport via Proton Symport, periplasmatic
   D-alanine [periplasm] + H+ [periplasm] ⇌ D-alanine [cytoplasm] + H+ [cytoplasm]

50. L-alanine diffusion extracellular to periplasm
   L-alanine [extracellular] ⇌ L-alanine [periplasm]

51. L-Alanine Reversible Transport via Proton Symport, periplasmatic
   L-alanine [periplasm] + H+ [periplasm] ⇌ L-alanine [cytoplasm] + H+ [cytoplasm]

52. Allantoin diffusion extracellular to periplasm
   Allantoin [extracellular] ⇌ Allantoin [periplasm]

53. Allatoin transport in via proton symport, periplasmatic
   Allantoin [periplasm] + H+ [periplasm] ⇌ Allantoin [cytoplasm] + H+ [cytoplasm]

54. L-arabinose diffusion extracellular to periplasm
   L-arabinose [extracellular] ⇌ L-arabinose [periplasm]

55. L-arabinose transport via ABC system, periplasmatic, EC 3.6.3.17
   L-arabinose [periplasm] + ATP [cytoplasm] + H2O [cytoplasm] → ADP [cytoplasm] + L-arabinose [cytoplasm] + H+ [cytoplasm] + phosphate [cytoplasm]

56. L-arabinose transport via proton symport, periplasmatic
   L-arabinose [periplasm] + H+ [periplasm] ⇌ L-arabinose [cytoplasm] + H+ [cytoplasm]

57. Arbutin diffusion extracellular to periplasm
   Arbutin [extracellular] ⇌ Arbutin [periplasm]

58. arbutin transport via PEP:Pyr PTS, periplasmatic
   Arbutin [periplasm] + Phosphoenolpyruvate [cytoplasm] → Arbutin 6-phosphate [cytoplasm] + Pyruvate [cytoplasm]

59. L-arginine diffusion extracellular to periplasm
   L-arginine [extracellular] ⇌ L-arginine [periplasm]

60. L-arginine transport via ABC system, periplasmatic, EC 3.6.3.21
   L-arginine [periplasm] + ATP [cytoplasm] + H2O [cytoplasm] → ADP [cytoplasm] + L-arginine [cytoplasm] + H+ [cytoplasm] + phosphate [cytoplasm]

61. Y+Lat2 Utilized Transport, periplasmatic
   L-arginine [periplasm] + Ornithine [cytoplasm] ⇌ L-arginine [cytoplasm] + Ornithine [periplasm]

62. ornithine transport via ABC system, periplasmatic, EC 3.6.3.21
   ATP [cytoplasm] + H2O [cytoplasm] + Ornithine [periplasm] → ADP [cytoplasm] + H+ [cytoplasm] + Ornithine [cytoplasm] + phosphate [cytoplasm]

63. Ornithine diffusion extracellular to periplasm
   Ornithine [extracellular] ⇌ Ornithine [periplasm]

64. arsenite diffusion extracellular to periplasm
   arsenite [extracellular] ⇌ arsenite [periplasm]

65. arsenite transport via diffusion, periplasmatic
   arsenite [periplasm] ⇌ arsenite [cytoplasm]

66. arsenate diffusion extracellular to periplasm
   arsenate [extracellular] ⇌ arsenate [periplasm]

67. Arsenate transport via permease, periplasmatic
   arsenate [periplasm] ⇌ arsenate [cytoplasm]

68. L-aspartate diffusion extracellular to periplasm
   L-aspartate [extracellular] ⇌ L-aspartate [periplasm]

69. L-aspartate transport via ABC system, periplasmatic, EC 3.6.3.21
   L-aspartate [periplasm] + ATP [cytoplasm] + H2O [cytoplasm] → ADP [cytoplasm] + L-aspartate [cytoplasm] + H+ [cytoplasm] + phosphate [cytoplasm]

70. Aspartate transport via proton symport (2 H) irreversible, periplasmatic
   L-aspartate [periplasm] + 2 H+ [periplasm] → L-aspartate [cytoplasm] + 2 H+ [cytoplasm]

71. L-asparate transport via proton symport (3 H), periplasmatic
   L-aspartate [periplasm] + 3 H+ [periplasm] → L-aspartate [cytoplasm] + 3 H+ [cytoplasm]

72. L-aspartate transport in via proton symport, periplasmatic
   L-aspartate [periplasm] + H+ [periplasm] → L-aspartate [cytoplasm] + H+ [cytoplasm]

73. R 2 3 Butanediol diffusion extracellular to periplasm
   R R 2 3 Butanediol [extracellular] ⇌ R R 2 3 Butanediol [periplasm]

74. R R butanediol transport inout via diffusion reversible, periplasmatic
   R R 2 3 Butanediol [cytoplasm] ⇌ R R 2 3 Butanediol [periplasm]

75. butanesulfonate diffusion extracellular to periplasm
   butanesulfonate [extracellular] ⇌ butanesulfonate [periplasm]

76. butanesulfonate transport via ABC system, periplasmatic
   ATP [cytoplasm] + butanesulfonate [periplasm] + H2O [cytoplasm] → ADP [cytoplasm] + butanesulfonate [cytoplasm] + H+ [cytoplasm] + phosphate [cytoplasm]

77. calcium(2+) diffusion extracellular to periplasm, EC 3.6.3.8
   calcium(2+) [extracellular] ⇌ calcium(2+) [periplasm]

78. Calcium transport via proton antiport, irreversible, periplasmatic
   calcium(2+) [periplasm] + H+ [cytoplasm] → calcium(2+) [cytoplasm] + H+ [periplasm]

79. Cob(I)alamin diffusion extracellular to periplasm
   Cob(I)alamin [extracellular] ⇌ Cob(I)alamin [periplasm]

80. Cob(1)alamin transport via ABC system, periplasmatic, EC 3.6.3.33
   ATP [cytoplasm] + Cob(I)alamin [periplasm] + H2O [cytoplasm] → ADP [cytoplasm] + Cob(I)alamin [cytoplasm] + H+ [cytoplasm] + phosphate [cytoplasm]

81. Cob(II)alamin diffusion extracellular to periplasm
   Cob(II)alamin [extracellular] ⇌ Cob(II)alamin [periplasm]

82. Cob(II)alamin transport via ABC system, periplasmatic
   ATP [cytoplasm] + Cob(II)alamin [periplasm] + H2O [cytoplasm] → ADP [cytoplasm] + Cob(II)alamin [cytoplasm] + H+ [cytoplasm] + phosphate [cytoplasm]

83. cadmium transport out via ABC system, periplasmatic
   ATP [cytoplasm] + Cadmium [cytoplasm] + H2O [cytoplasm] → ADP [cytoplasm] + Cadmium [periplasm] + H+ [cytoplasm] + phosphate [cytoplasm]

84. Cadmium diffusion extracellular to periplasm
   Cadmium [extracellular] ⇌ Cadmium [periplasm]

85. cellobiose diffusion extracellular to periplasm
   cellobiose [extracellular] ⇌ cellobiose [periplasm]

86. cellobiose transport via PEPPyr PTS, periplasmatic
   cellobiose [periplasm] + Phosphoenolpyruvate [cytoplasm] → 6-Phospho-beta-D-glucosyl-(1,4)-D-glucose [cytoplasm] + Pyruvate [cytoplasm]

87. L-cysteinylglycine diffusion extracellular to periplasm
   L-cysteinylglycine [extracellular] ⇌ L-cysteinylglycine [periplasm]

88. L-cysteinylglycine transport via ABC system, periplasmatic
   ATP [cytoplasm] + L-cysteinylglycine [periplasm] + H2O [cytoplasm] → ADP [cytoplasm] + L-cysteinylglycine [cytoplasm] + H+ [cytoplasm] + phosphate [cytoplasm]

89. Choline diffusion extracellular to periplasm
   Choline [extracellular] ⇌ Choline [periplasm]

90. choline transport via proton symport, reversible, periplasmatic
   Choline [periplasm] + H+ [periplasm] ⇌ Choline [cytoplasm] + H+ [cytoplasm]

91. Citrate diffusion extracellular to periplasm
   Citrate [extracellular] ⇌ Citrate [periplasm]

92. citrate transport in via proton symport, periplasmatic
   Citrate [periplasm] + H+ [periplasm] → Citrate [cytoplasm] + H+ [cytoplasm]

93. iron (III) dicitrate transport via ABC system, periplasmatic
   ATP [cytoplasm] + 2 Citrate [periplasm] + Fe3+ [periplasm] + H2O [cytoplasm] → ADP [cytoplasm] + 2 Citrate [cytoplasm] + Fe3+ [cytoplasm] + H+ [cytoplasm] + phosphate [cytoplasm]

94. Chloride diffusion extracellular to periplasm
   Chloride [extracellular] ⇌ Chloride [periplasm]

95. Major Facilitator(MFS) TCDB:2.A.1.14.6, periplasmatic
   Chloride [periplasm] ⇌ Chloride [cytoplasm]

96. carbon dioxide diffusion extracellular to periplasm
   CO2 [extracellular] ⇌ CO2 [periplasm]

97. CO2 Transporter via Diffusion, periplasmatic
   CO2 [periplasm] ⇌ CO2 [cytoplasm]

98. Co2+ diffusion extracellular to periplasm
   Co2+ [extracellular] ⇌ Co2+ [periplasm]

99. cobalt transport in/out via permease (no H+), periplasmatic
   Co2+ [cytoplasm] ⇌ Co2+ [periplasm]

100. cytosine diffusion extracellular to periplasm
   cytosine [extracellular] ⇌ cytosine [periplasm]

101. cytosine transport in via proton symport, periplasmatic
   cytosine [periplasm] + H+ [periplasm] → cytosine [cytoplasm] + H+ [cytoplasm]

102. Cu2+ diffusion extracellular to periplasm
   Cu2+ [extracellular] ⇌ Cu2+ [periplasm]

103. Copper transport via ABC system, periplasmatic
   ATP [cytoplasm] + Cu2+ [periplasm] + H2O [cytoplasm] → ADP [cytoplasm] + Cu2+ [cytoplasm] + H+ [cytoplasm] + phosphate [cytoplasm]

104. Copper export via ATPase, periplasmatic
   ATP [cytoplasm] + Cu2+ [cytoplasm] + H2O [cytoplasm] → ADP [cytoplasm] + Cu2+ [periplasm] + H+ [cytoplasm] + phosphate [cytoplasm]

105. Cyanate diffusion extracellular to periplasm
   Cyanate [extracellular] ⇌ Cyanate [periplasm]

106. Cyanate transport via proton symport, periplasmatic
   Cyanate [periplasm] + H+ [periplasm] → Cyanate [cytoplasm] + H+ [cytoplasm]

107. Cytidine diffusion extracellular to periplasm
   Cytidine [extracellular] ⇌ Cytidine [periplasm]

108. Cytidine Transport in via Proton Symport, Reversible, periplasmatic
   Cytidine [periplasm] + H+ [periplasm] ⇌ Cytidine [cytoplasm] + H+ [cytoplasm]

109. diacetyl transport out via proton antiport, periplasmatic
   Diacetyl [cytoplasm] + H+ [periplasm] → Diacetyl [periplasm] + H+ [cytoplasm]

110. Diacetyl diffusion extracellular to periplasm
   Diacetyl [extracellular] ⇌ Diacetyl [periplasm]

111. 2-deoxyadenosine diffusion extracellular to periplasm
   2-deoxyadenosine [extracellular] ⇌ 2-deoxyadenosine [periplasm]

112. deoxyadenosine transport in via proton symport reversible, periplasmatic
   2-deoxyadenosine [periplasm] + H+ [periplasm] ⇌ 2-deoxyadenosine [cytoplasm] + H+ [cytoplasm]

113. Deoxycytidine diffusion extracellular to periplasm
   Deoxycytidine [extracellular] ⇌ Deoxycytidine [periplasm]

114. deoxycytidine transport in via proton symport reversible, periplasmatic
   Deoxycytidine [periplasm] + H+ [periplasm] ⇌ Deoxycytidine [cytoplasm] + H+ [cytoplasm]

115. Deoxyguanosine diffusion extracellular to periplasm
   Deoxyguanosine [extracellular] ⇌ Deoxyguanosine [periplasm]

116. deoxyguanosine transport in via proton symport, periplasmatic
   Deoxyguanosine [periplasm] + H+ [periplasm] → Deoxyguanosine [cytoplasm] + H+ [cytoplasm]

117. 2,3-dihydroxicinnamic acid diffusion extracellular to periplasm
   2,3-dihydroxicinnamic acid [extracellular] ⇌ 2,3-dihydroxicinnamic acid [periplasm]

118. 2,3-dihydroxicinnamic acid transport in via proton symport reversible, periplasmatic
   2,3-dihydroxicinnamic acid [periplasm] + H+ [periplasm] ⇌ 2,3-dihydroxicinnamic acid [cytoplasm] + H+ [cytoplasm]

119. Deoxyinosine diffusion extracellular to periplasm
   Deoxyinosine [extracellular] ⇌ Deoxyinosine [periplasm]

120. deoxyinosine transport in via proton symport, periplasmatic
   Deoxyinosine [periplasm] + H+ [periplasm] → Deoxyinosine [cytoplasm] + H+ [cytoplasm]

121. 2-deoxy-D-ribose diffusion extracellular to periplasm
   2-deoxy-D-ribose [extracellular] ⇌ 2-deoxy-D-ribose [periplasm]

122. Deoxyribose transport via ABC system, periplasmatic
   ATP [cytoplasm] + 2-deoxy-D-ribose [periplasm] + H2O [cytoplasm] → ADP [cytoplasm] + 2-deoxy-D-ribose [cytoplasm] + H+ [cytoplasm] + phosphate [cytoplasm]

123. Deoxyuridine diffusion extracellular to periplasm
   Deoxyuridine [extracellular] ⇌ Deoxyuridine [periplasm]

124. deoxyuridine transport in via proton symport, periplasmatic
   Deoxyuridine [periplasm] + H+ [periplasm] → Deoxyuridine [cytoplasm] + H+ [cytoplasm]

125. etha[c] diffusion extracellular to periplasm
   Ethanolamine [extracellular] ⇌ Ethanolamine [periplasm]

126. Ethanolamine transport in via proton symport, periplasmatic
   Ethanolamine [periplasm] + H+ [periplasm] → Ethanolamine [cytoplasm] + H+ [cytoplasm]

127. ethanesulfonate diffusion extracellular to periplasm
   ethanesulfonate [extracellular] ⇌ ethanesulfonate [periplasm]

128. ethanesulfonate transport via ABC system, periplasmatic
   ATP [cytoplasm] + ethanesulfonate [periplasm] + H2O [cytoplasm] → ADP [cytoplasm] + ethanesulfonate [cytoplasm] + H+ [cytoplasm] + phosphate [cytoplasm]

129. ethanol diffusion extracellular to periplasm
   Ethanol [extracellular] ⇌ Ethanol [periplasm]

130. ethanol reversible transport via proton symport, periplasmatic
   Ethanol [periplasm] + H+ [periplasm] ⇌ Ethanol [cytoplasm] + H+ [cytoplasm]

131. Fe2+ diffusion extracellular to periplasm
   Fe2+ [extracellular] ⇌ Fe2+ [periplasm]

132. iron (II) transport via ABC system, periplasmatic
   ATP [cytoplasm] + Fe2+ [periplasm] + H2O [cytoplasm] → ADP [cytoplasm] + Fe2+ [cytoplasm] + H+ [cytoplasm] + phosphate [cytoplasm]

133. Fe3+ diffusion extracellular to periplasm
   Fe3+ [extracellular] ⇌ Fe3+ [periplasm]

134. iron (III) transport via ABC system, periplasmatic, EC 3.6.3.30
   ATP [cytoplasm] + Fe3+ [periplasm] + H2O [cytoplasm] → ADP [cytoplasm] + Fe3+ [cytoplasm] + H+ [cytoplasm] + phosphate [cytoplasm]

135. iron III transport, periplasmatic
   Fe3+ [periplasm] → Fe3+ [cytoplasm]

136. Ferrichrome diffusion extracellular to periplasm
   Ferrichrome [extracellular] ⇌ Ferrichrome [periplasm]

137. Ferrichrome transport via ABC module, periplasmatic, EC 3.6.3.34
   ATP [cytoplasm] + Ferrichrome [periplasm] + H2O [cytoplasm] → ADP [cytoplasm] + Ferrichrome [cytoplasm] + H+ [cytoplasm] + phosphate [cytoplasm]

138. Formate diffusion extracellular to periplasm
   Formate [extracellular] ⇌ Formate [periplasm]

139. formate transport in via proton symport, periplasmatic
   Formate [periplasm] + H+ [periplasm] ⇌ Formate [cytoplasm] + H+ [cytoplasm]

140. D-Fructose diffusion extracellular to periplasm
   D-Fructose [extracellular] ⇌ D-Fructose [periplasm]

141. D-fructose transport via PEP:Pyr PTS, periplasmatic
   D-Fructose [periplasm] + Phosphoenolpyruvate [cytoplasm] → D-Fructose 1-phosphate [cytoplasm] + Pyruvate [cytoplasm]

142. L-Fucose 1-phosphate diffusion extracellular to periplasm
   L-Fucose 1-phosphate [extracellular] ⇌ L-Fucose 1-phosphate [periplasm]

143. Fucose 1-phosphate transport via phosphate antiport, periplasmatic
   L-Fucose 1-phosphate [periplasm] + 2 phosphate [cytoplasm] ⇌ L-Fucose 1-phosphate [cytoplasm] + 2 phosphate [periplasm]

144. L-fucose diffusion extracellular to periplasm
   L-fucose [extracellular] ⇌ L-fucose [periplasm]

145. L-fucose transport via proton symport (2 per proton), periplasmatic
   2 L-fucose [periplasm] + H+ [periplasm] ⇌ 2 L-fucose [cytoplasm] + H+ [cytoplasm]

146. Fumarate diffusion extracellular to periplasm
   Fumarate [extracellular] ⇌ Fumarate [periplasm]

147. Fumarate transport via proton symport (2 H), periplasmatic
   Fumarate [periplasm] + 2 H+ [periplasm] → Fumarate [cytoplasm] + 2 H+ [cytoplasm]

148. fumarate reversible transport via symport, periplasmatic
   Fumarate [periplasm] + H+ [periplasm] ⇌ Fumarate [cytoplasm] + H+ [cytoplasm]

149. D-Glucose 6-phosphate diffusion extracellular to periplasm
   D-Glucose 6-phosphate [extracellular] ⇌ D-Glucose 6-phosphate [periplasm]

150. Glucose-6-phosphate transport via phosphate antiport, periplasmatic
   D-Glucose 6-phosphate [periplasm] + 2 phosphate [cytoplasm] → D-Glucose 6-phosphate [cytoplasm] + 2 phosphate [periplasm]

151. D-Galactonate diffusion extracellular to periplasm
   D-Galactonate [extracellular] ⇌ D-Galactonate [periplasm]

152. D-galactonate transport via proton symport, reversible, periplasmatic
   D-Galactonate [periplasm] + H+ [periplasm] ⇌ D-Galactonate [cytoplasm] + H+ [cytoplasm]

153. D-Galactarate diffusion extracellular to periplasm
   D-Galactarate [extracellular] ⇌ D-Galactarate [periplasm]

154. galactarate transport in via proton symport, periplasmatic
   D-Galactarate [periplasm] + H+ [periplasm] ⇌ D-Galactarate [cytoplasm] + H+ [cytoplasm]

155. galactitol diffusion extracellular to periplasm
   galactitol [extracellular] ⇌ galactitol [periplasm]

156. Galactitol transport via PEP:Pyr PTS, periplasmatic
   galactitol [periplasm] + Phosphoenolpyruvate [cytoplasm] → Galactitol 1-phosphate [cytoplasm] + Pyruvate [cytoplasm]

157. galacturonate transport in via proton symport, periplasmatic
   D-Galacturonate [cytoplasm] + H+ [cytoplasm] ⇌ D-Galacturonate [periplasm] + H+ [periplasm]

158. D-Galacturonate diffusion extracellular to periplasm
   D-Galacturonate [extracellular] ⇌ D-Galacturonate [periplasm]

159. D-Galactose diffusion extracellular to periplasm
   D-Galactose [extracellular] ⇌ D-Galactose [periplasm]

160. D-galactose transport via ABC system, periplasmatic, EC 3.6.3.17
   ATP [cytoplasm] + D-Galactose [periplasm] + H2O [cytoplasm] → ADP [cytoplasm] + D-Galactose [cytoplasm] + H+ [cytoplasm] + phosphate [cytoplasm]

161. D-Galactose Transport via Proton Symport, periplasmatic
   D-Galactose [periplasm] + 2 H+ [periplasm] ⇌ D-Galactose [cytoplasm] + 2 H+ [cytoplasm]

162. D-Glucosamine diffusion extracellular to periplasm
   D-Glucosamine [extracellular] ⇌ D-Glucosamine [periplasm]

163. D-glucosamine transport via PEP:Pyr PTS, periplasmatic
   D-Glucosamine [periplasm] + Phosphoenolpyruvate [cytoplasm] → D-Glucosamine 6-phosphate [cytoplasm] + Pyruvate [cytoplasm]

164. glucosamine transport (proton symport), periplasmatic
   D-Glucosamine [periplasm] + H+ [periplasm] ⇌ D-Glucosamine [cytoplasm] + H+ [cytoplasm]

165. glycolaldehyde diffusion extracellular to periplasm
   glycolaldehyde [extracellular] ⇌ glycolaldehyde [periplasm]

166. Glycoaldehydye reversible transport, periplasmatic
   glycolaldehyde [periplasm] ⇌ glycolaldehyde [cytoplasm]

167. D-gluconate diffusion extracellular to periplasm
   D-gluconate [extracellular] ⇌ D-gluconate [periplasm]

168. D-gluconate transport via proton symport, reversible, periplasmatic
   D-gluconate [periplasm] + H+ [periplasm] ⇌ D-gluconate [cytoplasm] + H+ [cytoplasm]

169. D-glucarate(2-) diffusion extracellular to periplasm
   D-glucarate(2-) [extracellular] ⇌ D-glucarate(2-) [periplasm]

170. glucarate transport in via proton symport, periplasmatic
   D-glucarate(2-) [periplasm] + H+ [periplasm] ⇌ D-glucarate(2-) [cytoplasm] + H+ [cytoplasm]

171. D-glucuronate diffusion extracellular to periplasm
   D-glucuronate [extracellular] ⇌ D-glucuronate [periplasm]

172. glucuronate transport in via proton symport, periplasmatic
   D-glucuronate [periplasm] + H+ [periplasm] ⇌ D-glucuronate [cytoplasm] + H+ [cytoplasm]

173. D-glucose diffusion extracellular to periplasm
   D-glucose [extracellular] ⇌ D-glucose [periplasm]

174. D-glucose transport via ABC system, periplasmatic, EC 3.6.3.17
   ATP [cytoplasm] + D-glucose [periplasm] + H2O [cytoplasm] → ADP [cytoplasm] + D-glucose [cytoplasm] + H+ [cytoplasm] + phosphate [cytoplasm]

175. D-glucose transport via PEP:Pyr PTS, periplasmatic
   D-glucose [periplasm] + Phosphoenolpyruvate [cytoplasm] → D-Glucose 6-phosphate [cytoplasm] + Pyruvate [cytoplasm]

176. D-glucose transport in via proton symport, periplasmatic
   D-glucose [periplasm] + H+ [periplasm] → D-glucose [cytoplasm] + H+ [cytoplasm]

177. L-glutamine diffusion extracellular to periplasm
   L-glutamine [extracellular] ⇌ L-glutamine [periplasm]

178. L-glutamine transport via ABC system, periplasmatic, EC 3.6.3.21
   ATP [cytoplasm] + L-glutamine [periplasm] + H2O [cytoplasm] → ADP [cytoplasm] + L-glutamine [cytoplasm] + H+ [cytoplasm] + phosphate [cytoplasm]

179. L-glutamate diffusion extracellular to periplasm
   L-glutamate [extracellular] ⇌ L-glutamate [periplasm]

180. L-glutamate transport via ABC system, periplasmatic, EC 3.6.3.21
   ATP [cytoplasm] + L-glutamate [periplasm] + H2O [cytoplasm] → ADP [cytoplasm] + L-glutamate [cytoplasm] + H+ [cytoplasm] + phosphate [cytoplasm]

181. L-glutamate transport via proton symport, reversible, periplasmatic
   L-glutamate [periplasm] + H+ [periplasm] ⇌ L-glutamate [cytoplasm] + H+ [cytoplasm]

182. Major Facilitator (Mfs) Tcdb:2.A.18.6.3, periplasmatic
   L-glutamate [periplasm] + Sodium [periplasm] → L-glutamate [cytoplasm] + Sodium [cytoplasm]

183. Glycyl-L-asparagine diffusion extracellular to periplasm
   Glycyl-L-asparagine [extracellular] ⇌ Glycyl-L-asparagine [periplasm]

184. Glycyl-L-asparagine transport via ABC system, periplasmatic
   ATP [cytoplasm] + Glycyl-L-asparagine [periplasm] + H2O [cytoplasm] → ADP [cytoplasm] + Glycyl-L-asparagine [cytoplasm] + H+ [cytoplasm] + phosphate [cytoplasm]

185. Glycyl-L-aspartate diffusion extracellular to periplasm
   Glycyl-L-aspartate [extracellular] ⇌ Glycyl-L-aspartate [periplasm]

186. Glycyl-L-aspartate transport via ABC system, periplasmatic
   ATP [cytoplasm] + Glycyl-L-aspartate [periplasm] + H2O [cytoplasm] → ADP [cytoplasm] + Glycyl-L-aspartate [cytoplasm] + H+ [cytoplasm] + phosphate [cytoplasm]

187. glycine betaine diffusion extracellular to periplasm
   glycine betaine [extracellular] ⇌ glycine betaine [periplasm]

188. Glycine betaine transport via ABC system, periplasmatic
   ATP [cytoplasm] + glycine betaine [periplasm] + H2O [cytoplasm] → ADP [cytoplasm] + glycine betaine [cytoplasm] + H+ [cytoplasm] + phosphate [cytoplasm]

189. Glycerol 3-phosphate diffusion extracellular to periplasm
   Glycerol 3-phosphate [extracellular] ⇌ Glycerol 3-phosphate [periplasm]

190. sn-Glycerol 3-phosphate transport via ABC system, periplasmatic, EC 3.6.3.20
   ATP [cytoplasm] + Glycerol 3-phosphate [periplasm] + H2O [cytoplasm] → ADP [cytoplasm] + Glycerol 3-phosphate [cytoplasm] + H+ [cytoplasm] + phosphate [cytoplasm]

191. glycerol-3-phosphate transport in via proton symport irreversible, periplasmatic
   Glycerol 3-phosphate [periplasm] + H+ [periplasm] → Glycerol 3-phosphate [cytoplasm] + H+ [cytoplasm]

192. Gly-Cys diffusion extracellular to periplasm
   Gly-Cys [extracellular] ⇌ Gly-Cys [periplasm]

193. Gly-Cys ABC transporter, periplasmatic
   ATP [cytoplasm] + Gly-Cys [periplasm] + H2O [cytoplasm] → ADP [cytoplasm] + Gly-Cys [cytoplasm] + H+ [cytoplasm] + phosphate [cytoplasm]

194. Glycerol diffusion extracellular to periplasm
   Glycerol [extracellular] ⇌ Glycerol [periplasm]

195. Glycerol Transport via Channel, periplasmatic
   Glycerol [cytoplasm] ⇌ Glycerol [periplasm]

196. Glycyl-L-glutamine diffusion extracellular to periplasm
   Glycyl-L-glutamine [extracellular] ⇌ Glycyl-L-glutamine [periplasm]

197. Glycyl-L-glutamine transport via ABC system, periplasmatic
   ATP [cytoplasm] + Glycyl-L-glutamine [periplasm] + H2O [cytoplasm] → ADP [cytoplasm] + Glycyl-L-glutamine [cytoplasm] + H+ [cytoplasm] + phosphate [cytoplasm]

198. Glycyl-L-glutamate diffusion extracellular to periplasm
   Glycyl-L-glutamate [extracellular] ⇌ Glycyl-L-glutamate [periplasm]

199. Glycyl-L-glutamate transport via ABC system, periplasmatic
   ATP [cytoplasm] + Glycyl-L-glutamate [periplasm] + H2O [cytoplasm] → ADP [cytoplasm] + Glycyl-L-glutamate [cytoplasm] + H+ [cytoplasm] + phosphate [cytoplasm]

200. Glycylleucine diffusion extracellular to periplasm
   Glycylleucine [extracellular] ⇌ Glycylleucine [periplasm]

201. Transport of Glycylleucine by the Apical Pept1 Amino Acid Transporters, periplasmatic
   Glycylleucine [periplasm] + H+ [periplasm] → Glycylleucine [cytoplasm] + H+ [cytoplasm]

202. Glycyl-L-methionine diffusion extracellular to periplasm
   Glycyl-L-methionine [extracellular] ⇌ Glycyl-L-methionine [periplasm]

Subsystem: Transport, periplasmatic